# TYMP
Organism: Homo sapiens

Predicted complexes listed under this subunit:
TYMP, GPATCH2L [hu.MAP3]
TYMP, TRIM29, EVPL [hu.MAP]
TYMP, CHI3L2, PLA2G4E, ANKRD22, CYP4F22, SDR16C5, TMEM40, CDK15, NIBAN2 [hu.MAP2]